L-histidine biosynthesis in Amedibacillus dolichus

Class: Amino-acid biosynthesis. Proteins placed by automatic annotation (unreviewed entries).

Sub-pathway: L-histidine from 5-phospho-alpha-D-ribose 1-diphosphate
Step 1 of 9: ATP phosphoribosyltransferase (EC 2.4.2.17). Genes: hisG (DWZ83_00935, A0A415PR71)
  1-(5-phospho-beta-D-ribosyl)-ATP + diphosphate = 5-phospho-alpha-D-ribose 1-diphosphate + ATP [RHEA:18473]
Step 2 of 9: phosphoribosyl-ATP diphosphatase (EC 3.6.1.31). Genes: hisE (DWZ83_00895, A0A415PRB4)
  1-(5-phospho-beta-D-ribosyl)-ATP + H2O = 1-(5-phospho-beta-D-ribosyl)-5'-AMP + diphosphate + H(+) [RHEA:22828]
Step 3 of 9: phosphoribosyl-AMP cyclohydrolase (EC 3.5.4.19); phosphoribosyl-ATP diphosphatase (EC 3.6.1.31). Genes: hisI (DWZ83_00900, A0A415PR73)
  1-(5-phospho-beta-D-ribosyl)-5'-AMP + H2O = 1-(5-phospho-beta-D-ribosyl)-5-[(5-phospho-beta-D-ribosylamino)methylideneamino]imidazole-4-carboxamide [RHEA:20049]
  1-(5-phospho-beta-D-ribosyl)-ATP + H2O = 1-(5-phospho-beta-D-ribosyl)-5'-AMP + diphosphate + H(+) [RHEA:22828]
Step 4 of 9: 1-(5-phosphoribosyl)-5-[(5-phosphoribosylamino)methylideneamino]imidazole-4-carboxamide isomerase (EC 5.3.1.16). Genes: hisA (DWZ83_00910, A0A415PR68)
  1-(5-phospho-beta-D-ribosyl)-5-[(5-phospho-beta-D-ribosylamino)methylideneamino]imidazole-4-carboxamide = 5-[(5-phospho-1-deoxy-D-ribulos-1-ylimino)methylamino]-1-(5-phospho-beta-D-ribosyl)imidazole-4-carboxamide [RHEA:15469]
Step 5 of 9: imidazole glycerol-phosphate synthase (EC 4.3.2.10). Genes: hisF (DWZ83_00905, A0A415PRR0)
  5-[(5-phospho-1-deoxy-D-ribulos-1-ylimino)methylamino]-1-(5-phospho-beta-D-ribosyl)imidazole-4-carboxamide + L-glutamine = D-erythro-1-(imidazol-4-yl)glycerol 3-phosphate + 5-amino-1-(5-phospho-beta-D-ribosyl)imidazole-4-carboxamide + L-glutamate + H(+) [RHEA:24793]
Step 5 of 9: imidazole glycerol-phosphate synthase (EC 4.3.2.10); glutaminase (EC 3.5.1.2). Genes: hisH (DWZ83_00915, A0A415PRD1)
  5-[(5-phospho-1-deoxy-D-ribulos-1-ylimino)methylamino]-1-(5-phospho-beta-D-ribosyl)imidazole-4-carboxamide + L-glutamine = D-erythro-1-(imidazol-4-yl)glycerol 3-phosphate + 5-amino-1-(5-phospho-beta-D-ribosyl)imidazole-4-carboxamide + L-glutamate + H(+) [RHEA:24793]
  L-glutamine + H2O = L-glutamate + NH4(+) [RHEA:15889]
Step 6 of 9: imidazoleglycerol-phosphate dehydratase (EC 4.2.1.19). Genes: hisB (DWZ83_00920, A0A415PR76)
  D-erythro-1-(imidazol-4-yl)glycerol 3-phosphate = 3-(imidazol-4-yl)-2-oxopropyl phosphate + H2O [RHEA:11040]
Step 8 of 9: histidinol-phosphatase (EC 3.1.3.15). Genes: DWZ83_09370 (A0A415P2P6), DWZ83_07855 (A0A415P7Y7), DWZ83_02760 (A0A415PP31)
  L-histidinol phosphate + H2O = L-histidinol + phosphate [RHEA:14465]
Step 9 of 9: histidinol dehydrogenase (EC 1.1.1.23). Genes: hisD (DWZ83_00930, A0A415PRD2)
  L-histidinol + 2 NAD(+) + H2O = L-histidine + 2 NADH + 3 H(+) [RHEA:20641]
